Organism: 'Nostoc azollae' 0708. Proteins placed by automatic annotation (unreviewed entries).

Member: 5-amino-6-(D-ribitylamino)uracil--L-tyrosine 4-hydroxyphenyl transferase (EC 2.5.1.147). Genes: cofH (Aazo_0194, D7DYJ7)
  5-amino-6-(D-ribitylamino)uracil + L-tyrosine + S-adenosyl-L-methionine = 5-amino-5-(4-hydroxybenzyl)-6-(D-ribitylimino)-5,6-dihydrouracil + 2-iminoacetate + 5'-deoxyadenosine + L-methionine + H(+) [RHEA:55200]
Member: 7,8-didemethyl-8-hydroxy-5-deazariboflavin synthase (EC 4.3.1.32). Genes: cofG (Aazo_0829, D7E1M5)
  5-amino-5-(4-hydroxybenzyl)-6-(D-ribitylimino)-5,6-dihydrouracil + S-adenosyl-L-methionine = 7,8-didemethyl-8-hydroxy-5-deazariboflavin + 5'-deoxyadenosine + L-methionine + NH4(+) + H(+) [RHEA:55204]

Pathway: coenzyme F0 biosynthesis (cofactor biosynthesis) in 'Nostoc azollae' 0708.
